Target: COIL
Organism: Homo sapiens
Evidence: text mining, prediction, high-throughput screens or automatic expansion of pathway diagrams; not curated as such by hand
Identifier: P38432
Protein name: Coilin

Text-mined or predicted regulation:
1. GSK3B (Glycogen synthase kinase-3 beta) acts on COIL [NetworKIN; PMID 17570479]
2. MAPK10 (Mitogen-activated protein kinase 10) acts on COIL [NetworKIN; PMID 17570479]
3. MAPK8 (Mitogen-activated protein kinase 8) acts on COIL [NetworKIN; PMID 17570479]
4. PRKCA (Protein kinase C alpha type) acts on COIL [NetworKIN; PMID 17570479]
5. Transcription factors without a cited paper, each regulates transcription of COIL: CEBPA, E2F4, ESR1, ETS1, FOS, FOXA1, GATA2, GATA3, HNF4A, RUNX1, STAT1, TFAP2C [PAZAR, DoRothEA confidence D]; CTCF [ARACNe-GTEx, ENCODE-proximal, JASPAR, PAZAR, DoRothEA confidence B]
6. Phosphorylation at Ser184 by GSK3B [KEA; PMID 17570479]; PRKCA [KEA; PMID 17570479]
7. Phosphorylation at Ser202 by MAPK10 [KEA; PMID 17570479]
8. Phosphorylation at Thr303 by MAPK8 [KEA; PMID 17570479]